L-tryptophan biosynthesis in Desulfobaculum bizertense DSM 18034

Class: Amino-acid biosynthesis. Proteins placed by automatic annotation (unreviewed entries).

Sub-pathway: L-tryptophan from chorismate
Step 2 of 5: anthranilate phosphoribosyltransferase (EC 2.4.2.18). Genes: trpD (SAMN02745702_02667, A0A1T4WT70)
  N-(5-phospho-beta-D-ribosyl)anthranilate + diphosphate = 5-phospho-alpha-D-ribose 1-diphosphate + anthranilate [RHEA:11768]
Step 3 of 5: phosphoribosylanthranilate isomerase (EC 5.3.1.24). Genes: trpF (SAMN02745702_00491, A0A1T4VJP6), trpF (SAMN02745702_02669, A0A1T4WT95)
  N-(5-phospho-beta-D-ribosyl)anthranilate = 1-(2-carboxyphenylamino)-1-deoxy-D-ribulose 5-phosphate [RHEA:21540]
Step 4 of 5: indole-3-glycerol-phosphate synthase (EC 4.1.1.48). Genes: SAMN02745702_02668 (A0A1T4WVB9)
  1-(2-carboxyphenylamino)-1-deoxy-D-ribulose 5-phosphate + H(+) = (1S,2R)-1-C-(indol-3-yl)glycerol 3-phosphate + CO2 + H2O [RHEA:23476]
Step 5 of 5: tryptophan synthase (EC 4.2.1.20). Genes: trpB (SAMN02745702_02670, A0A1T4WTF4), trpA (SAMN02745702_02671, A0A1T4WTN0), trpB (SAMN02745702_02674, A0A1T4WUW4)
  (1S,2R)-1-C-(indol-3-yl)glycerol 3-phosphate + L-serine = D-glyceraldehyde 3-phosphate + L-tryptophan + H2O [RHEA:10532]
